Glycolysis in Leptospira weilii str. UI 13098

Class: Carbohydrate degradation. Proteins placed by automatic annotation (unreviewed entries).

Sub-pathway: D-glyceraldehyde 3-phosphate and glycerone phosphate from D-glucose
Step 2 of 4: glucose-6-phosphate isomerase (EC 5.3.1.9). Genes: pgi (LEP1GSC108_4492, M6Q257)
  alpha-D-glucose 6-phosphate = beta-D-fructose 6-phosphate [RHEA:11816]
Step 3 of 4: 6-phosphofructokinase (EC 2.7.1.11); diphosphate--fructose-6-phosphate 1-phosphotransferase (EC 2.7.1.90). Genes: pfkA (LEP1GSC108_3857, M6QA24)
  beta-D-fructose 6-phosphate + ATP = beta-D-fructose 1,6-bisphosphate + ADP + H(+) [RHEA:16109]
  beta-D-fructose 6-phosphate + diphosphate = beta-D-fructose 1,6-bisphosphate + phosphate + H(+) [RHEA:13613]

Sub-pathway: D-glyceraldehyde 3-phosphate from glycerone phosphate
Step 1 of 1: triose-phosphate isomerase (EC 5.3.1.1). Genes: tpiA (LEP1GSC108_2530, M6QAI8)
  D-glyceraldehyde 3-phosphate = dihydroxyacetone phosphate [RHEA:18585]

Sub-pathway: pyruvate from D-glyceraldehyde 3-phosphate
Step 2 of 5: phosphoglycerate kinase (EC 2.7.2.3). Genes: pgk (LEP1GSC108_2536, M6Q9K0)
  (2R)-3-phosphoglycerate + ATP = (2R)-3-phospho-glyceroyl phosphate + ADP [RHEA:14801]
Step 3 of 5: phosphoglycerate mutase (2,3-diphosphoglycerate-dependent) (EC 5.4.2.11); phosphoglycerate mutase (2,3-diphosphoglycerate-independent) (EC 5.4.2.12). Genes: gpmI (LEP1GSC108_1783, M6Q993)
  (2R)-2-phosphoglycerate = (2R)-3-phosphoglycerate [RHEA:15901]
Step 4 of 5: phosphopyruvate hydratase (EC 4.2.1.11). Genes: eno (LEP1GSC108_3186, M6Q6Z4)
  (2R)-2-phosphoglycerate = phosphoenolpyruvate + H2O [RHEA:10164]
Step 5 of 5: pyruvate kinase (EC 2.7.1.40). Genes: pyk_2 (LEP1GSC108_4301, M6Q719), pyk_1 (LEP1GSC108_4018, M6QEI3)
  pyruvate + ATP = phosphoenolpyruvate + ADP + H(+) [RHEA:18157]
